Glycolysis in Chitinophaga lutea

Class: Carbohydrate degradation. Proteins placed by automatic annotation (unreviewed entries).

Sub-pathway: D-glyceraldehyde 3-phosphate and glycerone phosphate from D-glucose
Step 2 of 4: glucose-6-phosphate isomerase (EC 5.3.1.9). Genes: pgi (EGT74_14250, A0A3N4PHP2)
  alpha-D-glucose 6-phosphate = beta-D-fructose 6-phosphate [RHEA:11816]
Step 3 of 4: 6-phosphofructokinase (EC 2.7.1.11). Genes: pfkA (EGT74_00635, A0A3N4PYX7)
  beta-D-fructose 6-phosphate + ATP = beta-D-fructose 1,6-bisphosphate + ADP + H(+) [RHEA:16109]
Step 4 of 4: fructose-bisphosphate aldolase (EC 4.1.2.13). Genes: EGT74_15250 (A0A3N4PI96)
  beta-D-fructose 1,6-bisphosphate = D-glyceraldehyde 3-phosphate + dihydroxyacetone phosphate [RHEA:14729]

Sub-pathway: D-glyceraldehyde 3-phosphate from glycerone phosphate
Step 1 of 1: triose-phosphate isomerase (EC 5.3.1.1). Genes: tpiA (EGT74_18835, A0A3N4PMN4)
  D-glyceraldehyde 3-phosphate = dihydroxyacetone phosphate [RHEA:18585]

Sub-pathway: pyruvate from D-glyceraldehyde 3-phosphate
Step 2 of 5: phosphoglycerate kinase (EC 2.7.2.3). Genes: pgk (EGT74_12400, A0A3N4PZM4)
  (2R)-3-phosphoglycerate + ATP = (2R)-3-phospho-glyceroyl phosphate + ADP [RHEA:14801]
Step 3 of 5: phosphoglycerate mutase (2,3-diphosphoglycerate-dependent) (EC 5.4.2.11); phosphoglycerate mutase (2,3-diphosphoglycerate-independent) (EC 5.4.2.12). Genes: gpmI (EGT74_10095, A0A3N4Q8F3)
  (2R)-2-phosphoglycerate = (2R)-3-phosphoglycerate [RHEA:15901]
Step 4 of 5: phosphopyruvate hydratase (EC 4.2.1.11). Genes: eno (EGT74_05700, A0A3N4PWI5)
  (2R)-2-phosphoglycerate = phosphoenolpyruvate + H2O [RHEA:10164]
Step 5 of 5: pyruvate kinase (EC 2.7.1.40). Genes: pyk (EGT74_00640, A0A3N4Q7W5)
  pyruvate + ATP = phosphoenolpyruvate + ADP + H(+) [RHEA:18157]
